MapMan bin: Protein biosynthesis > ribosome biogenesis > small ribosomal subunit (SSU) > SSU proteome > component RPS27a
Species: Ceratophyllum demersum
Database: MapMan bin assignment (PLAZA 5.0)
Identifier: 17.1.3.1.29
Parent bin: Protein biosynthesis > ribosome biogenesis > small ribosomal subunit (SSU) > SSU proteome

Genes assigned to this bin (5):
- CDE02G4236
- CDE05G3133
- CDE08G1233
- CDE11G0337
- CDE12G0662
